Organism: Clupea harengus. Proteins placed by automatic annotation (unreviewed entries).

Sub-pathway: lanosterol from farnesyl diphosphate
Step 1 of 3: squalene synthase (EC 2.5.1.21). Genes: fdft1 (A0A6P8GDR8)
  2 (2E,6E)-farnesyl diphosphate + NADPH + H(+) = squalene + 2 diphosphate + NADP(+) [RHEA:32295]
  2 (2E,6E)-farnesyl diphosphate + NADH + H(+) = squalene + 2 diphosphate + NAD(+) [RHEA:32299]
  presqualene diphosphate + NADH + H(+) = squalene + diphosphate + NAD(+) [RHEA:22228]
  presqualene diphosphate + NADPH + H(+) = squalene + diphosphate + NADP(+) [RHEA:22232]
  2 (2E,6E)-farnesyl diphosphate = presqualene diphosphate + diphosphate [RHEA:22672]
Step 1 of 3: squalene synthase (EC 2.5.1.21). Genes: fdft1 (A0A6P8GIU7)
  2 (2E,6E)-farnesyl diphosphate + NADPH + H(+) = squalene + 2 diphosphate + NADP(+) [RHEA:32295]
  2 (2E,6E)-farnesyl diphosphate + NADH + H(+) = squalene + 2 diphosphate + NAD(+) [RHEA:32299]
  presqualene diphosphate + NADPH + H(+) = squalene + diphosphate + NADP(+) [RHEA:22232]
  2 (2E,6E)-farnesyl diphosphate = presqualene diphosphate + diphosphate [RHEA:22672]
  presqualene diphosphate + NADH + H(+) = squalene + diphosphate + NAD(+) [RHEA:22228]
Step 1 of 3: squalene synthase (EC 2.5.1.21). Genes: fdft1 (A0A6P8GR91)
  2 (2E,6E)-farnesyl diphosphate + NADH + H(+) = squalene + 2 diphosphate + NAD(+) [RHEA:32299]
  2 (2E,6E)-farnesyl diphosphate + NADPH + H(+) = squalene + 2 diphosphate + NADP(+) [RHEA:32295]
  presqualene diphosphate + NADPH + H(+) = squalene + diphosphate + NADP(+) [RHEA:22232]
  presqualene diphosphate + NADH + H(+) = squalene + diphosphate + NAD(+) [RHEA:22228]
  2 (2E,6E)-farnesyl diphosphate = presqualene diphosphate + diphosphate [RHEA:22672]
Step 2 of 3: squalene monooxygenase (EC 1.14.14.17). Genes: sqlea (A0A6P3VQW7), LOC105909038 (A0A6P8GUP7)
  squalene + reduced [NADPH--hemoprotein reductase] + O2 = (S)-2,3-epoxysqualene + oxidized [NADPH--hemoprotein reductase] + H2O + H(+) [RHEA:25282]

Pathway: lanosterol biosynthesis (terpene metabolism) in Clupea harengus.
